Ubiquinone and other terpenoid-quinone biosynthesis - Streptomyces alboniger
KEGG pathway salw00130
Organism: Streptomyces alboniger (Prokaryotes > Bacteria > Actinomycetota > Streptomyces)
The steps and any description are KEGG's general ones. This genome's genes are matched to them by orthology.
Class: Metabolism > Metabolism of cofactors and vitamins

## Menaquinone biosynthesis, futalosine pathway (module M00930, complete in this genome)
1) Chorismate => 3-[(1-Carboxyvinyl)oxy]benzoate. Chorismate <=> 3-[(1-Carboxyvinyl)oxy]benzoate + H2O (R10666, EC 4.2.1.151). Catalysed by chorismate dehydratase: CP975_20340.
2) 3-[(1-Carboxyvinyl)oxy]benzoate => 6-Amino-6-deoxyfutalosine. S-Adenosyl-L-methionine + 3-[(1-Carboxyvinyl)oxy]benzoate + H2O <=> 6-Amino-6-deoxyfutalosine + L-Methionine + HCO3- (R10667, EC 2.5.1.120). Catalysed by aminodeoxyfutalosine synthase: mqnE (CP975_20240).
3) 6-Amino-6-deoxyfutalosine => Futalosine. 6-Amino-6-deoxyfutalosine + H2O <=> Futalosine + Ammonia (R10695, EC 3.5.4.40). Catalysed by aminodeoxyfutalosine deaminase: CP975_26140.
4) Futalosine => Dehypoxanthine futalosine. Futalosine + H2O <=> Dehypoxanthine futalosine + Hypoxanthine (R08587, EC 3.2.2.26). Catalysed by futalosine hydrolase: CP975_15595.
5) Dehypoxanthine futalosine => Cyclic dehypoxanthine futalosine. Dehypoxanthine futalosine + S-Adenosyl-L-methionine <=> Cyclic dehypoxanthine futalosine + 5'-Deoxyadenosine + L-Methionine (R08588, EC 1.21.98.1). Catalysed by cyclic dehypoxanthinyl futalosine synthase: mqnC (CP975_20470).
6) Cyclic dehypoxanthine futalosine => 1,4-Dihydroxy-6-naphthoate. Cyclic dehypoxanthine futalosine <=> 1,4-Dihydroxy-6-naphthoate + Glycerone (R08589, EC 4.1.99.29). Catalysed by 5,8-dihydroxy-2-naphthoate synthase: CP975_15600.

## Further reactions
* Chorismate <=> Isochorismate (R01717, EC 5.4.4.2). Catalysed by isochorismate synthase: dhbC (CP975_14850).
* 4-Hydroxybenzoate + all-trans-Polyprenyl diphosphate => 4-Hydroxy-3-polyprenylbenzoate. all-trans-Polyprenyl diphosphate + 4-Hydroxybenzoate <=> 4-Hydroxy-3-polyprenylbenzoate + Diphosphate (R05000, EC 2.5.1.39). Catalysed by 4-hydroxybenzoate polyprenyltransferase: CP975_20225.
* 2-Methoxy-6-all-trans-polyprenyl-1,4-benzoquinol => 5-Methoxy-2-methyl-3-(all-trans-polyprenyl)benzene-1,4-diol. S-Adenosyl-L-methionine + 2-Methoxy-6-all-trans-polyprenyl-1,4-benzoquinol <=> S-Adenosyl-L-homocysteine + 5-Methoxy-2-methyl-3-(all-trans-polyprenyl)benzene-1,4-diol (R09737, EC 2.1.1.201). Catalysed by demethylmenaquinone methyltransferase / 2-methoxy-6-polyprenyl-1,4-benzoquinol methylase: CP975_20480.
* Demethylmenaquinol => Menaquinol. Demethylmenaquinol + S-Adenosyl-L-methionine <=> Menaquinol + S-Adenosyl-L-homocysteine (R09736, EC 2.1.1.163). Catalysed by demethylmenaquinone methyltransferase / 2-methoxy-6-polyprenyl-1,4-benzoquinol methylase: CP975_20480.
* 4-Hydroxy-3-polyprenylbenzoate => 2-Polyprenylphenol. 2-Polyprenylphenol + CO2 <=> 4-Hydroxy-3-polyprenylbenzoate (R04985, EC 4.1.1.98). Catalysed by 4-hydroxy-3-polyprenylbenzoate decarboxylase: CP975_20220; flavin prenyltransferase: CP975_20230.
* Phylloquinone => Phylloquinol. Phylloquinone + NADH + H+ <=> Phylloquinol + NAD+ (R03816, EC 1.6.5.2). Catalysed by NAD(P)H dehydrogenase (quinone): CP975_30135; NAD(P)H dehydrogenase (quinone): CP975_01460, CP975_20660.
* Menaquinone => Menaquinol. Menaquinone + H+ + NADH <=> Menaquinol + NAD+ (R02964, EC 1.6.5.2). Catalysed by NAD(P)H dehydrogenase (quinone): CP975_30135; NAD(P)H dehydrogenase (quinone): CP975_01460, CP975_20660.
* 3-(4-Hydroxyphenyl)pyruvate => Homogentisate. 3-(4-Hydroxyphenyl)pyruvate + Oxygen <=> Homogentisate + CO2 (R02521, EC 1.13.11.27). Catalysed by 4-hydroxyphenylpyruvate dioxygenase: hppD (CP975_13190), hppD (CP975_32340).
* 2-Polyprenyl-6-methoxy-1,4-benzoquinone + S-Adenosyl-L-methionine <=> 2-Polyprenyl-3-methyl-6-methoxy-1,4-benzoquinone + S-Adenosyl-L-homocysteine (R08774). Catalysed by demethylmenaquinone methyltransferase / 2-methoxy-6-polyprenyl-1,4-benzoquinol methylase: CP975_20480.

## Modules complete in this genome
* Menaquinone biosynthesis, futalosine pathway (M00930)
